Amino acids and related molecules in Flavobacterium noncentrifugens CGMCC 1 10076
Subsystem of EMBL GEMs Flavobacterium noncentrifugens CGMCC 1 10076, a genome-scale metabolic model of Flavobacterium noncentrifugens CGMCC 1 10076. It holds 6 reactions and 2 genes.
The model file names no subsystems; reactions are grouped by the subsystem or pathway that their identifiers have in BiGG, VMH, KEGG or MetaCyc, so a group may be only a fragment of its pathway.

1. Methylmalonate semialdehyde dehydrogenase  acylating
   CoA + NAD+ + S Methylmalonate semialdehyde -> CO2 + NADH + Propanoyl-CoA  (cytosol)

2. PSP D, EC 3.1.3.3
   H2O + D-O-Phosphoserine -> Phosphate + D-Serine  (cytosol)

3. O succinylhomoserine lyase  methanethiol, EC 4.2.99.9
   O-Succinyl-L-homoserine + Methanethiol -> H+ + L-Methionine + Succinate  (cytosol)

4. L methionine S oxide reductase  H2O2
   Hydrogen peroxide + L-Methionine -> H2O + L Methionine S oxide  (cytosol)
   Genes: WP_091396112.1

5. L methionine S oxide reductase  trdrd, EC 1.8.4.13, 1.8.4.14
   Reduced thioredoxin + L Methionine S oxide -> H2O + L-Methionine + Oxidized thioredoxin  (cytosol)
   Genes: WP_091396112.1

6. Tryptophanase  L cysteine, EC 4.4.1.1, 4.4.1.28, 4.4.1.8
   L-Cysteine + H2O -> H+ + Hydrogen sulfide + Ammonium + Pyruvate  (cytosol)
   Genes: WP_091391810.1